Thiamine diphosphate biosynthesis in Pacificibacter maritimus

Class: Cofactor biosynthesis. Proteins placed by automatic annotation (unreviewed entries).

Sub-pathway: thiamine phosphate from 4-amino-2-methyl-5-diphosphomethylpyrimidine and 4-methyl-5-(2-phosphoethyl)-thiazole
Step 1 of 1: thiamine phosphate synthase (EC 2.5.1.3). Genes: EDD53_0639 (A0A3N4UVL0)
  2-[(2R,5Z)-2-carboxy-4-methylthiazol-5(2H)-ylidene]ethyl phosphate + 4-amino-2-methyl-5-(diphosphooxymethyl)pyrimidine + 2 H(+) = thiamine phosphate + CO2 + diphosphate [RHEA:47844]
  4-methyl-5-(2-phosphooxyethyl)-thiazole + 4-amino-2-methyl-5-(diphosphooxymethyl)pyrimidine + H(+) = thiamine phosphate + diphosphate [RHEA:22328]
  2-(2-carboxy-4-methylthiazol-5-yl)ethyl phosphate + 4-amino-2-methyl-5-(diphosphooxymethyl)pyrimidine + 2 H(+) = thiamine phosphate + CO2 + diphosphate [RHEA:47848]

Not placed at a step:
Member: phosphomethylpyrimidine synthase (EC 4.1.99.17). Genes: thiC (EDD53_0643, A0A3N4UM48)
  5-amino-1-(5-phospho-beta-D-ribosyl)imidazole + S-adenosyl-L-methionine = 4-amino-2-methyl-5-(phosphooxymethyl)pyrimidine + CO + 5'-deoxyadenosine + formate + L-methionine + 3 H(+) [RHEA:24840]
Member: thiazole synthase (EC 2.8.1.10). Genes: thiG (EDD53_0640, A0A3N4VCG7)
  [ThiS sulfur-carrier protein]-C-terminal-Gly-aminoethanethioate + 2-iminoacetate + 1-deoxy-D-xylulose 5-phosphate = [ThiS sulfur-carrier protein]-C-terminal Gly-Gly + 2-[(2R,5Z)-2-carboxy-4-methylthiazol-5(2H)-ylidene]ethyl phosphate + 2 H2O + H(+) [RHEA:26297]
Other members. Genes: EDD53_0637 (A0A3N4V354)
